Amino acid metabolism > degradation > proline > proline dehydrogenase
Oryza sativa ssp. japonica, MapMan bin assignment (PLAZA 5.0)

Identifier: 4.2.3.1
Parent bin: Amino acid metabolism > degradation > proline

Genes assigned to this bin (1):
- LOC4349318 (proline dehydrogenase 2, mitochondrial)
